Hypericibacter-adhaerens (paromita98/RECONSTRUCTION-OF-GENOME-SCALE-METABOLIC-MODEL): PWY3O-1743
Organism: Hypericibacter adhaerens
3 reactions and 2 genes.

1. ATP:D-mannose 6-phosphotransferase, EC 2.7.1.7
   ATP + D-Mannose → H+ + ADP + D-mannose-6-phosphate  (cytosol)
   Genes: NZ_CP042582_1_3457847_3458761
   KEGG R01326; MetaNetX MNXR95795

2. D-mannose-6-phosphate aldose-ketose-isomerase, EC 5.3.1.8
   D-mannose-6-phosphate ⇌ D-fructose-6-phosphate  (cytosol)
   Genes: NZ_CP042582_1_4174878_4176278
   KEGG R00772; MetaNetX MNXR106679

3. D-mannose-6-phosphate aldose-ketose-isomerase, EC 5.3.1.8
   D-mannose-6-phosphate ⇌ 6-O-phosphonato-beta-D-fructofuranose  (cytosol)
   Genes: NZ_CP042582_1_4174878_4176278

Genes: NZ_CP042582_1_4174878_4176278, NZ_CP042582_1_3457847_3458761